Organism: Madurella mycetomatis. Proteins placed by automatic annotation (unreviewed entries).

Member: phosphatidylethanolamine N-methyltransferase (EC 2.1.1.17). Genes: MMYC01_200227 (A0A175W6P3)
  a 1,2-diacyl-sn-glycero-3-phosphoethanolamine + S-adenosyl-L-methionine = a 1,2-diacyl-sn-glycero-3-phospho-N-methylethanolamine + S-adenosyl-L-homocysteine + H(+) [RHEA:11164]
Member: phosphatidyl-N-methylethanolamine N-methyltransferase (EC 2.1.1.71). Genes: MMYC01_205520 (A0A175W475)
  a 1,2-diacyl-sn-glycero-3-phospho-N,N-dimethylethanolamine + S-adenosyl-L-methionine = a 1,2-diacyl-sn-glycero-3-phosphocholine + S-adenosyl-L-homocysteine + H(+) [RHEA:32739]
  a 1,2-diacyl-sn-glycero-3-phospho-N-methylethanolamine + S-adenosyl-L-methionine = a 1,2-diacyl-sn-glycero-3-phospho-N,N-dimethylethanolamine + S-adenosyl-L-homocysteine + H(+) [RHEA:32735]

Pathway: phosphatidylcholine biosynthesis (phospholipid metabolism) in Madurella mycetomatis.
